Pathway: Thiamine metabolism - Chryseolinea soli
KEGG pathway chk00730
Organism: Chryseolinea soli (Prokaryotes > Bacteria > Bacteroidota > Chryseolinea)
The steps and any description are KEGG's general ones. This genome's genes are matched to them by orthology.
Class: Metabolism > Metabolism of cofactors and vitamins

[Thiamine salvage pathway, HMP/HET => TMP (module M00899, complete in this genome)]
1) 5-(2-Hydroxyethyl)-4-methylthiazole => 4-Methyl-5-(2-phosphooxyethyl)thiazole. ATP + 5-(2-Hydroxyethyl)-4-methylthiazole <=> ADP + 4-Methyl-5-(2-phosphooxyethyl)thiazole (R04448, EC 2.7.1.50). Catalysed by hydroxyethylthiazole kinase: D4L85_13525.
2) New starting compound: 4-Amino-5-hydroxymethyl-2-methylpyrimidine => 4-Amino-2-methyl-5-(phosphooxymethyl)pyrimidine. ATP + 4-Amino-5-hydroxymethyl-2-methylpyrimidine <=> ADP + 4-Amino-2-methyl-5-(phosphooxymethyl)pyrimidine (R03471, EC 2.7.1.49). Catalysed by hydroxymethylpyrimidine/phosphomethylpyrimidine kinase: thiD (D4L85_13535).
3) 4-Amino-2-methyl-5-(phosphooxymethyl)pyrimidine => 4-Amino-5-hydroxymethyl-2-methylpyrimidine diphosphate. ATP + 4-Amino-2-methyl-5-(phosphooxymethyl)pyrimidine <=> ADP + 4-Amino-5-hydroxymethyl-2-methylpyrimidine diphosphate (R04509, EC 2.7.4.7). Catalysed by hydroxymethylpyrimidine/phosphomethylpyrimidine kinase: thiD.
4) 4-Amino-5-hydroxymethyl-2-methylpyrimidine diphosphate + 4-Methyl-5-(2-phosphooxyethyl)thiazole => Thiamin monophosphate. 4-Amino-5-hydroxymethyl-2-methylpyrimidine diphosphate + 4-Methyl-5-(2-phosphooxyethyl)thiazole <=> Diphosphate + Thiamin monophosphate (R03223, EC 2.5.1.3). Catalysed by thiamine-phosphate pyrophosphorylase: thiE (D4L85_13530).

[Thiamine biosynthesis, archaea, AIR (+ NAD+) => TMP/TPP (module M00896, partly present)]
1) Glycine + NAD+ => ADP-5-ethyl-4-methylthiazole-2-carboxylate. Reaction R12026. No gene is listed for this step.
2) ADP-5-ethyl-4-methylthiazole-2-carboxylate => 2-(2-Carboxy-4-methylthiazol-5-yl)ethyl phosphate. Reaction R10711. No gene is listed for this step.
3) New starting compound: Aminoimidazole ribotide => 4-Amino-2-methyl-5-(phosphooxymethyl)pyrimidine. Reaction R03472. No gene is listed for this step.
4) 4-Amino-2-methyl-5-(phosphooxymethyl)pyrimidine => 4-Amino-5-hydroxymethyl-2-methylpyrimidine diphosphate. Reaction R04509 (thiD), as in step 3 of module M00899.
5) 4-Amino-5-hydroxymethyl-2-methylpyrimidine diphosphate + 2-(2-Carboxy-4-methylthiazol-5-yl)ethyl phosphate => Thiamin monophosphate. 4-Amino-5-hydroxymethyl-2-methylpyrimidine diphosphate + 2-(2-Carboxy-4-methylthiazol-5-yl)ethyl phosphate <=> Thiamin monophosphate + Diphosphate + CO2 (R10712, EC 2.5.1.3). Catalysed by thiamine-phosphate pyrophosphorylase: thiE.
6) Thiamin monophosphate => Thiamin diphosphate. ATP + Thiamin monophosphate <=> ADP + Thiamin diphosphate (R00617, EC 2.7.4.16). Catalysed by thiamine-monophosphate kinase: thiL (D4L85_03855).

[Further reactions]
Glycine => Iminoglycine. Glycine + Oxygen <=> Iminoglycine + Hydrogen peroxide (R07463, EC 1.4.3.19). Catalysed by glycine oxidase: D4L85_12230.
Thiamin monophosphate => Thiamine. Thiamin monophosphate + H2O <=> Thiamine + Orthophosphate (R02135, EC 3.1.3.1, 3.1.3.100). Catalysed by alkaline phosphatase: D4L85_03450; ribosome biogenesis GTPase / thiamine phosphate phosphatase: rsgA (D4L85_04390), rsgA (D4L85_02540).
Thiamin diphosphate => Thiamin monophosphate. Thiamin diphosphate + H2O <=> Thiamin monophosphate + Orthophosphate (R00615, EC 3.6.1.-). Catalysed by ribosome biogenesis GTPase / thiamine phosphate phosphatase: rsgA.
Thiamin diphosphate => Thiamin triphosphate. Thiamin diphosphate + ADP <=> Thiamin triphosphate + AMP (R11319, EC 2.7.4.3). Catalysed by adenylate kinase: D4L85_06360.
Thiamine => 4-Amino-5-hydroxymethyl-2-methylpyrimidine + 5-(2-Hydroxyethyl)-4-methylthiazole. Thiamine + H2O <=> 4-Amino-5-hydroxymethyl-2-methylpyrimidine + 5-(2-Hydroxyethyl)-4-methylthiazole + H+ (R02133, EC 3.5.99.2). Catalysed by thiaminase (transcriptional activator TenA): tenA (D4L85_13540).
4-Amino-5-aminomethyl-2-methylpyrimidine => 4-Amino-5-hydroxymethyl-2-methylpyrimidine. 4-Amino-5-aminomethyl-2-methylpyrimidine + H2O <=> 4-Amino-5-hydroxymethyl-2-methylpyrimidine + Ammonia (R09993, EC 3.5.99.2). Catalysed by thiaminase (transcriptional activator TenA): tenA.
D-Glyceraldehyde 3-phosphate + Pyruvate => 1-Deoxy-D-xylulose 5-phosphate. Pyruvate + D-Glyceraldehyde 3-phosphate <=> 1-Deoxy-D-xylulose 5-phosphate + CO2 (R05636, EC 2.2.1.7). Catalysed by 1-deoxy-D-xylulose-5-phosphate synthase: dxs (D4L85_10805).
[Enzyme]-cysteine + L-Cysteine => [Enzyme]-S-sulfanylcysteine. [Enzyme]-cysteine + L-Cysteine <=> [Enzyme]-S-sulfanylcysteine + L-Alanine (R07460, EC 2.8.1.7). Catalysed by cysteine desulfurase: D4L85_11360, D4L85_16065.

[Modules complete in this genome]
Thiamine salvage pathway, HMP/HET => TMP (M00899)
